Organism: Lotus japonicus
Source: MapMan bin assignment (MapMan store resource 543)

Genes assigned to this bin (21):
lotjagi1g1v0098900 lotjagi1g1v0785300 lotjagi6g1v0052800 lotjagi3g1v0230100 lotjagi1g1v0015700_lc lotjagi3g1v0197100 lotjagi1g1v0444700 lotjagi3g1v0445200 lotjagi4g1v0172300 lotjagi6g1v0142300 lotjagi5g1v0293600_lc lotjagi5g1v0139800 lotjagi5g1v0054000 lotjagi2g1v0351500 lotjagi4g1v0041300 lotjagi4g1v0041500 lotjagi1g1v0127400 lotjagi6g1v0331300 lotjagi4g1v0172700 lotjagi5g1v0057200 lotjagi4g1v0041100

MapMan bin: Protein modification > phosphorylation > TKL protein kinase superfamily > protein kinase (L-lectin)
Identifier: 18.4.1.19
Parent bin: Protein modification > phosphorylation > TKL protein kinase superfamily
